D-ribose degradation in Ramularia collo-cygni

Class: Carbohydrate metabolism. Proteins placed by automatic annotation (unreviewed entries).

Sub-pathway: D-ribose 5-phosphate from beta-D-ribopyranose
Step 2 of 2: ribokinase (EC 2.7.1.15). Genes: RCC_07819 (A0A2D3UYH8)
  D-ribose + ATP = D-ribose 5-phosphate + ADP + H(+) [RHEA:13697]
